Nitrate reduction (assimilation) in Vibrio cincinnatiensis DSM 19608

Class: Nitrogen metabolism. Proteins placed by automatic annotation (unreviewed entries).

Other members. Genes: SAMN02745782_00390 (A0A1T4KYW0), SAMN02745782_02906 (A0A1T4RZM3)
